Isopentenyl diphosphate biosynthesis via DXP pathway in Mycobacterium rhizamassiliense

Class: Isoprenoid biosynthesis. Proteins placed by automatic annotation (unreviewed entries).

Sub-pathway: isopentenyl diphosphate from 1-deoxy-D-xylulose 5-phosphate
Step 1 of 6: 1-deoxy-D-xylulose-5-phosphate reductoisomerase (EC 1.1.1.267). Genes: dxr (MRAB57_5402, A0A2U3P1J1)
  2-C-methyl-D-erythritol 4-phosphate + NADP(+) = 1-deoxy-D-xylulose 5-phosphate + NADPH + H(+) [RHEA:13717]
Step 2 of 6: 2-C-methyl-D-erythritol 4-phosphate cytidylyltransferase (EC 2.7.7.60). Genes: MRAB57_2057 (A0A2U3NS19)
  2-C-methyl-D-erythritol 4-phosphate + CTP + H(+) = 4-CDP-2-C-methyl-D-erythritol + diphosphate [RHEA:13429]
Step 3 of 6: 4-(cytidine 5'-diphospho)-2-C-methyl-D-erythritol kinase (EC 2.7.1.148). Genes: ispE (MRAB57_3119, A0A2U3NUV7)
  4-CDP-2-C-methyl-D-erythritol + ATP = 4-CDP-2-C-methyl-D-erythritol 2-phosphate + ADP + H(+) [RHEA:18437]
Step 4 of 6: 2-C-methyl-D-erythritol 2,4-cyclodiphosphate synthase (EC 4.6.1.12). Genes: MRAB57_2058 (A0A2U3NRY2)
  4-CDP-2-C-methyl-D-erythritol 2-phosphate = 2-C-methyl-D-erythritol 2,4-cyclic diphosphate + CMP [RHEA:23864]
